A KEGG organism pathway
Organism: Glutamicibacter sp. ZJUTW (Prokaryotes > Bacteria > Actinomycetota > Glutamicibacter)
Derived from the reference map by orthology, which does not show that the pathway is active here.

Genes:
* F0M17_08105: acyl-CoA dehydrogenase [K00232; EC 1.3.3.6]
* F0M17_04000: long-chain fatty acid--CoA ligase [K01897; EC 6.2.1.3]
* F0M17_05955: long-chain fatty acid--CoA ligase [K01897; EC 6.2.1.3]
* F0M17_09465: acyl--CoA ligase [K01897; EC 6.2.1.3]
* F0M17_14070: AMP-binding protein [K01897; EC 6.2.1.3]
* F0M17_14465: long-chain fatty acid--CoA ligase [K01897; EC 6.2.1.3]
* nudC (F0M17_10700): NAD(+) diphosphatase [K03426; EC 3.6.1.22]
* F0M17_05120: alanine--glyoxylate aminotransferase family protein [K00830; EC 2.6.1.44, 2.6.1.45, 2.6.1.51]
* F0M17_09555: FAD-dependent oxidoreductase [K00273; EC 1.4.3.3]
* F0M17_00790: NADP-dependent isocitrate dehydrogenase [K00031; EC 1.1.1.42]
* F0M17_03370: NADP-dependent isocitrate dehydrogenase [K00031; EC 1.1.1.42]
* F0M17_03705: catalase [K03781; EC 1.11.1.6]
* F0M17_07470: catalase [K03781; EC 1.11.1.6]
* F0M17_09590: superoxide dismutase [K04564; EC 1.15.1.1]

Name of this pathway: Peroxisome - Glutamicibacter sp. ZJUTW
KEGG pathway glu04146
Class: Cellular Processes > Transport and catabolism

Peroxisomes are essential organelles that play a key role in redox signalling and lipid homeostasis. They contribute to many crucial metabolic processes such as fatty acid oxidation, biosynthesis of ether lipids and free radical detoxification. The biogenesis of peroxisomes starts with the early peroxins PEX3, PEX16 and PEX19 and proceeds via several steps. The import of membrane proteins into peroxisomes needs PEX19 for recognition, targeting and insertion via docking at PEX3. Matrix proteins in the cytosol are recognized by peroxisomal targeting signals (PTS) and transported to the docking complex at the peroxisomal membrane. Peroxisomes' deficiencies lead to severe and often fatal inherited peroxisomal disorders (PD). PDs are usually classified in two groups. The first group is disorders of peroxisome biogenesis which include Zellweger syndrome, and the second group is single peroxisomal enzyme deficiencies.
